S-adenosyl-L-methionine biosynthesis in Candidatus Enterovibrio altilux

Class: Amino-acid biosynthesis. Proteins placed by automatic annotation (unreviewed entries).

Sub-pathway: S-adenosyl-L-methionine from L-methionine
Step 1 of 1: methionine adenosyltransferase (EC 2.5.1.6). Genes: metK (BTN50_0465, A0A291B7L9)
  L-methionine + ATP + H2O = S-adenosyl-L-methionine + phosphate + diphosphate [RHEA:21080]
